Multi-process regulation > UPR (Unfolded Protein Response) signalling > S1P/S2P-bZIP17/28 pathway
Marchantia polymorpha, MapMan bin assignment (MapMan store resource 538)

Identifier: 27.11.2
Parent bin: Multi-process regulation > UPR (Unfolded Protein Response) signalling
Child terms with annotated genes: Multi-process regulation > UPR (Unfolded Protein Response) signalling > S1P/S2P-bZIP17/28 pathway > transcription factor protease (S1P) (1); Multi-process regulation > UPR (Unfolded Protein Response) signalling > S1P/S2P-bZIP17/28 pathway > transcription factor (bZIP17/28) (1); Multi-process regulation > UPR (Unfolded Protein Response) signalling > S1P/S2P-bZIP17/28 pathway > regulatory co-chaperone (BAG7) (1)

Multi-process regulation > UPR (Unfolded Protein Response) signalling > S1P/S2P-bZIP17/28 pathway > transcription factor protease (S1P) (1):
mapoly0155s0018

Multi-process regulation > UPR (Unfolded Protein Response) signalling > S1P/S2P-bZIP17/28 pathway > transcription factor (bZIP17/28) (1):
- mapoly0130s0030

Multi-process regulation > UPR (Unfolded Protein Response) signalling > S1P/S2P-bZIP17/28 pathway > regulatory co-chaperone (BAG7) (1):
mapoly0035s0113
